MapMan bin: Cell wall organisation > pectin > rhamnogalacturonan II > biosynthesis > 2-keto-3-deoxymanno-octulosonic acid (KDO) biosynthesis
Species: Quercus lobata
Database: MapMan bin assignment (PLAZA 5.0)
Identifier: 21.3.3.1.2
Parent bin: Cell wall organisation > pectin > rhamnogalacturonan II > biosynthesis
Child terms with annotated genes: Cell wall organisation > pectin > rhamnogalacturonan II > biosynthesis > 2-keto-3-deoxymanno-octulosonic acid (KDO) biosynthesis > D-arabinose-5-phosphate isomerase (1); Cell wall organisation > pectin > rhamnogalacturonan II > biosynthesis > 2-keto-3-deoxymanno-octulosonic acid (KDO) biosynthesis > KDO-8-phosphate synthase (4); Cell wall organisation > pectin > rhamnogalacturonan II > biosynthesis > 2-keto-3-deoxymanno-octulosonic acid (KDO) biosynthesis > CMP-KDO synthetase (3)

Cell wall organisation > pectin > rhamnogalacturonan II > biosynthesis > 2-keto-3-deoxymanno-octulosonic acid (KDO) biosynthesis > D-arabinose-5-phosphate isomerase (1):
- SETH3 (Sugar isomerase (SIS) family protein)

Cell wall organisation > pectin > rhamnogalacturonan II > biosynthesis > 2-keto-3-deoxymanno-octulosonic acid (KDO) biosynthesis > KDO-8-phosphate synthase (4):
- QL04p092150
- QL04p092971
- QL04p091607
- QL04p093439

Cell wall organisation > pectin > rhamnogalacturonan II > biosynthesis > 2-keto-3-deoxymanno-octulosonic acid (KDO) biosynthesis > CMP-KDO synthetase (3):
LOC115989087, LOC115955105, LOC115992117
